A KEGG organism pathway
Organism: Halioglobus maricola (Prokaryotes > Bacteria > other Gammaproteobacteria > Halioglobus)
Derived from the reference map by orthology, which does not show that the pathway is active here.

Reactions
* Homogentisate => 4-Maleylacetoacetate. Homogentisate + Oxygen <=> 4-Maleylacetoacetate (R02519, EC 1.13.11.5). Catalysed by homogentisate 1,2-dioxygenase: EY643_14910.
* 4-Fumarylacetoacetate => Fumarate + Acetoacetate. Acetoacetate + Fumarate <=> 4-Fumarylacetoacetate + H2O (R01364, EC 3.7.1.2). Catalysed by fumarylacetoacetate (FAA) hydrolase: EY643_07895.
* Acrylamide => Acrylic acid. Acrylic acid + Ammonia <=> Acrylamide + H2O (R05551, EC 3.5.1.4). Catalysed by amidase: EY643_01245.
* 2-Phenylacetamide => Phenylacetic acid. 2-Phenylacetamide + H2O <=> Phenylacetic acid + Ammonia (R02540, EC 3.5.1.4). Catalysed by amidase: EY643_01245.

Name of this pathway: Styrene degradation - Halioglobus maricola
KEGG pathway halc00643
Class: Metabolism > Xenobiotics biodegradation and metabolism
